Fatty acid metabolism in Pedionomus torquatus

Class: Lipid metabolism. Proteins placed by automatic annotation (unreviewed entries).

Member: palmitoyl-CoA hydrolase (EC 3.1.2.2). Genes: Acot11 (PEDTOR_R10824, A0A7K6NAL1)
  hexadecanoyl-CoA + H2O = hexadecanoate + CoA + H(+) [RHEA:16645]
  tetradecanoyl-CoA + H2O = tetradecanoate + CoA + H(+) [RHEA:40119]
  dodecanoyl-CoA + H2O = dodecanoate + CoA + H(+) [RHEA:30135]
  butanoyl-CoA + H2O = butanoate + CoA + H(+) [RHEA:40111]
Other members. Genes: Tmem189 (PEDTOR_R07676, A0A7K6N8H8)
